Lysine biosynthesis in Photorhabdus laumondii sub laumondii TTO1

Genome GCF_000196155.1 (Gammaproteobacteria); 10 of 12 orthologous groups present.

- MetL1, Aspartate kinase (COG0527; EC 2.7.2.4): PLU_RS02780 (WP_011144945.1, 819 aa), PLU_RS21630 (WP_011148470.1, 459 aa), PLU_RS23595 (WP_011148820.1, 811 aa)
- Asd, Aspartate-semialdehyde dehydrogenase (COG0136; EC 1.2.1.11): PLU_RS00040 (WP_041379845.1, 368 aa), PLU_RS15795 (WP_011147382.1, 336 aa)
- DapA, 4-hydroxy-tetrahydrodipicolinate synthase (COG0329; EC 4.3.3.7): PLU_RS07720 (WP_011145828.1, 297 aa), PLU_RS11210 (WP_011146495.1, 306 aa), PLU_RS13615 (WP_011146966.1, 299 aa)
- DapB, 4-hydroxy-tetrahydrodipicolinate reductase (COG0289; EC 1.17.1.8): PLU_RS02965 (WP_011144979.1, 273 aa)
- DapD, Tetrahydrodipicolinate N-succinyltransferase (COG2171; EC 2.3.1.117): PLU_RS03310 (WP_011145045.1, 274 aa)
- AbgB, N-acetyldiaminopimelate deacetylase (COG1473; EC 3.5.1.47): PLU_RS18485 (WP_011147867.1, 482 aa), PLU_RS18490 (WP_011147868.1, 440 aa)
- DapF, Diaminopimelate epimerase (COG0253; EC 5.1.1.7): PLU_RS22925 (WP_011148711.1, 274 aa)
- LysA, Diaminopimelate decarboxylase (COG0019; EC 4.1.1.20): PLU_RS03745 (WP_011145126.1, 419 aa), PLU_RS05885 (WP_049789755.1, 431 aa)
- ARO8, 2-aminoadipate aminotransferase (COG1167; EC 2.6.1.39): PLU_RS05445 (WP_011145451.1, 430 aa), PLU_RS10205 (WP_041380060.1, 473 aa)
- LysX, LysW-2-aminoadipate ligase (COG0189; EC 6.3.2.43): PLU_RS05850 (WP_011145511.1, 316 aa), PLU_RS07245 (WP_011145746.1, 820 aa)
Not found in this genome: Lys2b (COG3320), Saccharopine reductase (COG1748)
